L-arabinan degradation in Thalassotalea mangrovi

Class: Glycan metabolism. Proteins placed by automatic annotation (unreviewed entries).

Other members. Genes: E8M12_13700 (A0A4U1B375)
